Lipoic acid metabolism - Actinoplanes oblitus
KEGG pathway aou00785
Organism: Actinoplanes oblitus (Prokaryotes > Bacteria > Actinomycetota > Actinoplanes)
The steps and any description are KEGG's general ones. This genome's genes are matched to them by orthology.
Only part of this genome's gene assignments is listed here.
Class: Metabolism > Metabolism of cofactors and vitamins

## Pyruvate oxidation, pyruvate => acetyl-CoA (module M00307, complete in this genome)
Step 1: Pyruvate + Thiamin diphosphate => 2-(alpha-Hydroxyethyl)thiamine diphosphate. Pyruvate + Thiamin diphosphate <=> 2-(alpha-Hydroxyethyl)thiamine diphosphate + CO2 (R00014, EC 1.2.4.1). Catalysed by pyruvate dehydrogenase E1 component: aceE (ACTOB_001492), ACTOB_002659.
Step 2: 2-(alpha-Hydroxyethyl)thiamine diphosphate + Enzyme N6-(lipoyl)lysine <=> [Dihydrolipoyllysine-residue acetyltransferase] S-acetyldihydrolipoyllysine + Thiamin diphosphate (R03270, EC 1.2.4.1). Catalysed by pyruvate dehydrogenase E1 component: aceE, ACTOB_002659.
Step 3: [Dihydrolipoyllysine-residue acetyltransferase] S-acetyldihydrolipoyllysine => Acetyl-CoA + Enzyme N6-(dihydrolipoyl)lysine. Acetyl-CoA + Enzyme N6-(dihydrolipoyl)lysine <=> CoA + [Dihydrolipoyllysine-residue acetyltransferase] S-acetyldihydrolipoyllysine (R02569, EC 2.3.1.12). Catalysed by pyruvate dehydrogenase E2 component (dihydrolipoyllysine-residue acetyltransferase): sucB (ACTOB_001587).
- Alternative to steps 1-3: Pyruvate => Acetyl-CoA. Pyruvate + CoA + NAD+ <=> Acetyl-CoA + CO2 + NADH + H+ (R00209, EC 1.2.1.104). Catalysed by pyruvate dehydrogenase E1 component: aceE, ACTOB_002659; dihydrolipoyl dehydrogenase: lpdA (ACTOB_001588), lpdA (ACTOB_002059); pyruvate dehydrogenase E2 component (dihydrolipoyllysine-residue acetyltransferase): sucB. Alternatively: 2 Reduced ferredoxin + Acetyl-CoA + CO2 + 2 H+ <=> 2 Oxidized ferredoxin + Pyruvate + CoA (R01196, EC 1.2.7.1). Catalysed by pyruvate-ferredoxin/flavodoxin oxidoreductase: nifJ (ACTOB_004812). Alternatively: Pyruvate + CoA + Oxidized flavodoxin <=> Acetyl-CoA + CO2 + Reduced flavodoxin (R10866, EC 1.2.8.1). Catalysed by pyruvate-ferredoxin/flavodoxin oxidoreductase: nifJ.
Step 4: Enzyme N6-(dihydrolipoyl)lysine <=> Enzyme N6-(lipoyl)lysine. Enzyme N6-(dihydrolipoyl)lysine + NAD+ <=> Enzyme N6-(lipoyl)lysine + NADH + H+ (R07618, EC 1.8.1.4). Catalysed by dihydrolipoyl dehydrogenase: lpdA.

## Lipoic acid biosynthesis, plants and bacteria, octanoyl-ACP => dihydrolipoyl-E2/H (module M00881, complete in this genome)
Step 1: Octanoyl-[acp] => [Lipoyl-carrier protein E2]-N6-octanoyl-L-lysine. Octanoyl-[acp] + Lipoyl-carrier protein E2 <=> [Lipoyl-carrier protein E2]-N6-octanoyl-L-lysine + Acyl-carrier protein (R12427, EC 2.3.1.181). Catalysed by lipoyl(octanoyl) transferase: lipB (ACTOB_001584).
Step 2: [Lipoyl-carrier protein E2]-N6-octanoyl-L-lysine => Enzyme N6-(dihydrolipoyl)lysine. [Lipoyl-carrier protein E2]-N6-octanoyl-L-lysine + [Fe-S] cluster scaffold protein carrying a [4Fe-4S]2+ cluster + 2 S-Adenosyl-L-methionine + 2 Reduced [2Fe-2S] ferredoxin + 8 H+ <=> Enzyme N6-(dihydrolipoyl)lysine + [Fe-S] cluster scaffold protein + 2 Hydrogen sulfide + 4 Fe2+ + 2 L-Methionine + 2 5'-Deoxyadenosine + 2 Oxidized [2Fe-2S] ferredoxin (R12423, EC 2.8.1.8). Catalysed by lipoyl synthase: lipA (ACTOB_001581).
Step 3: From the substrate of step 1: Octanoyl-[acp] => [Glycine cleavage system H]-N6-octanoyl-L-lysine. Octanoyl-[acp] + Glycine cleavage system H <=> [Glycine cleavage system H]-N6-octanoyl-L-lysine + Acyl-carrier protein (R12428, EC 2.3.1.181). Catalysed by lipoyl(octanoyl) transferase: lipB.
Step 4: [Glycine cleavage system H]-N6-octanoyl-L-lysine => Dihydrolipoylprotein. [Glycine cleavage system H]-N6-octanoyl-L-lysine + [Fe-S] cluster scaffold protein carrying a [4Fe-4S]2+ cluster + 2 S-Adenosyl-L-methionine + 2 Reduced [2Fe-2S] ferredoxin + 8 H+ <=> Dihydrolipoylprotein + [Fe-S] cluster scaffold protein + 2 Hydrogen sulfide + 4 Fe2+ + 2 L-Methionine + 2 5'-Deoxyadenosine + 2 Oxidized [2Fe-2S] ferredoxin (R12424, EC 2.8.1.8). Catalysed by lipoyl synthase: lipA.

## Glycine cleavage system (module M00621, complete in this genome)
Step 1: Glycine + Lipoylprotein <=> [Protein]-S8-aminomethyldihydrolipoyllysine + CO2 (R03425, EC 1.4.4.2). Catalysed by glycine cleavage system P protein (glycine dehydrogenase): gcvP (ACTOB_005236).
Step 2: [Protein]-S8-aminomethyldihydrolipoyllysine + Tetrahydrofolate <=> Dihydrolipoylprotein + 5,10-Methylenetetrahydrofolate + Ammonia (R04125, EC 2.1.2.10). Catalysed by glycine cleavage system T protein (aminomethyltransferase): gcvT (ACTOB_001591), gcvT (ACTOB_005335).
Step 3: Dihydrolipoylprotein <=> Lipoylprotein. Dihydrolipoylprotein + NAD+ <=> Lipoylprotein + NADH + H+ (R03815, EC 1.8.1.4). Catalysed by dihydrolipoyl dehydrogenase: lpdA.
Step 4: From the substrate of step 2: Glycine + Tetrahydrofolate => Ammonia + 5,10-Methylenetetrahydrofolate. Glycine + Tetrahydrofolate + NAD+ <=> 5,10-Methylenetetrahydrofolate + Ammonia + CO2 + NADH + H+ (R01221, EC 1.4.1.27). Catalysed by glycine cleavage system P protein (glycine dehydrogenase): gcvP; dihydrolipoyl dehydrogenase: lpdA; glycine cleavage system T protein (aminomethyltransferase): gcvT; glycine cleavage system H protein: gcvH (ACTOB_005334), gcvH (ACTOB_005608).

## Further reactions
- Links Enzyme N6-(dihydrolipoyl)lysine + 2-Methylpropanoyl-CoA and [Dihydrolipoyllysine-residue (2-methylpropanoyl)transferase] S-(2-methylpropanoyl)dihydrolipoyllysine. 2-Methylpropanoyl-CoA + Enzyme N6-(dihydrolipoyl)lysine <=> CoA + [Dihydrolipoyllysine-residue (2-methylpropanoyl)transferase] S-(2-methylpropanoyl)dihydrolipoyllysine (R02662, EC 2.3.1.168). Catalysed by 2-oxoisovalerate dehydrogenase E2 component (dihydrolipoyl transacylase): ACTOB_000079, ACTOB_004451.
- Links Enzyme N6-(dihydrolipoyl)lysine + (S)-2-Methylbutanoyl-CoA and [Dihydrolipoyllysine-residue (2-methylpropanoyl)transferase] S-(2-methylbutanoyl)dihydrolipoyllysine. (S)-2-Methylbutanoyl-CoA + Enzyme N6-(dihydrolipoyl)lysine <=> CoA + [Dihydrolipoyllysine-residue (2-methylpropanoyl)transferase] S-(2-methylbutanoyl)dihydrolipoyllysine (R03174, EC 2.3.1.168). Catalysed by 2-oxoisovalerate dehydrogenase E2 component (dihydrolipoyl transacylase): ACTOB_000079, ACTOB_004451.
- Links Enzyme N6-(dihydrolipoyl)lysine + 3-Methylbutanoyl-CoA and [Dihydrolipoyllysine-residue (2-methylpropanoyl)transferase] S-(3-methylbutanoyl)dihydrolipoyllysine. 3-Methylbutanoyl-CoA + Enzyme N6-(dihydrolipoyl)lysine <=> CoA + [Dihydrolipoyllysine-residue (2-methylpropanoyl)transferase] S-(3-methylbutanoyl)dihydrolipoyllysine (R04097, EC 2.3.1.168). Catalysed by 2-oxoisovalerate dehydrogenase E2 component (dihydrolipoyl transacylase): ACTOB_000079, ACTOB_004451.
- 2-Oxoglutarate + Thiamin diphosphate => 3-Carboxy-1-hydroxypropyl-ThPP. 2-Oxoglutarate + Thiamin diphosphate <=> 3-Carboxy-1-hydroxypropyl-ThPP + CO2 (R00621, EC 1.2.4.2). Catalysed by multifunctional 2-oxoglutarate metabolism enzyme: ACTOB_007814.
- 3-Carboxy-1-hydroxypropyl-ThPP + Enzyme N6-(lipoyl)lysine <=> [Dihydrolipoyllysine-residue succinyltransferase] S-succinyldihydrolipoyllysine + Thiamin diphosphate (R03316, EC 1.2.4.2). Catalysed by multifunctional 2-oxoglutarate metabolism enzyme: ACTOB_007814.
- Links Thiamin diphosphate + 3-Methyl-2-oxobutanoic acid and 2-Methyl-1-hydroxypropyl-ThPP. 3-Methyl-2-oxobutanoic acid + Thiamin diphosphate <=> 2-Methyl-1-hydroxypropyl-ThPP + CO2 (R07599, EC 1.2.4.4). Catalysed by 2-oxoisovalerate dehydrogenase E1 component subunit alpha: pdhA (ACTOB_000081), ACTOB_004449; 2-oxoisovalerate dehydrogenase E1 component subunit beta: ACTOB_000080, ACTOB_004450; 2-oxoisovalerate dehydrogenase E1 component: ACTOB_001494.
- Links 2-Methyl-1-hydroxypropyl-ThPP + Enzyme N6-(lipoyl)lysine and Thiamin diphosphate + [Dihydrolipoyllysine-residue (2-methylpropanoyl)transferase] S-(2-methylpropanoyl)dihydrolipoyllysine. 2-Methyl-1-hydroxypropyl-ThPP + Enzyme N6-(lipoyl)lysine <=> [Dihydrolipoyllysine-residue (2-methylpropanoyl)transferase] S-(2-methylpropanoyl)dihydrolipoyllysine + Thiamin diphosphate (R07600, EC 1.2.4.4). Catalysed by 2-oxoisovalerate dehydrogenase E1 component subunit alpha: pdhA, ACTOB_004449; 2-oxoisovalerate dehydrogenase E1 component subunit beta: ACTOB_000080, ACTOB_004450; 2-oxoisovalerate dehydrogenase E1 component: ACTOB_001494.
- Links Thiamin diphosphate + 4-Methyl-2-oxopentanoate and 3-Methyl-1-hydroxybutyl-ThPP. 4-Methyl-2-oxopentanoate + Thiamin diphosphate <=> 3-Methyl-1-hydroxybutyl-ThPP + CO2 (R07601, EC 1.2.4.4). Catalysed by 2-oxoisovalerate dehydrogenase E1 component subunit alpha: pdhA, ACTOB_004449; 2-oxoisovalerate dehydrogenase E1 component subunit beta: ACTOB_000080, ACTOB_004450; 2-oxoisovalerate dehydrogenase E1 component: ACTOB_001494.
- Links 3-Methyl-1-hydroxybutyl-ThPP + Enzyme N6-(lipoyl)lysine and Thiamin diphosphate + [Dihydrolipoyllysine-residue (2-methylpropanoyl)transferase] S-(3-methylbutanoyl)dihydrolipoyllysine. 3-Methyl-1-hydroxybutyl-ThPP + Enzyme N6-(lipoyl)lysine <=> [Dihydrolipoyllysine-residue (2-methylpropanoyl)transferase] S-(3-methylbutanoyl)dihydrolipoyllysine + Thiamin diphosphate (R07602, EC 1.2.4.4). Catalysed by 2-oxoisovalerate dehydrogenase E1 component subunit alpha: pdhA, ACTOB_004449; 2-oxoisovalerate dehydrogenase E1 component subunit beta: ACTOB_000080, ACTOB_004450; 2-oxoisovalerate dehydrogenase E1 component: ACTOB_001494.
- Links Thiamin diphosphate + (S)-3-Methyl-2-oxopentanoic acid and 2-Methyl-1-hydroxybutyl-ThPP. (S)-3-Methyl-2-oxopentanoic acid + Thiamin diphosphate <=> 2-Methyl-1-hydroxybutyl-ThPP + CO2 (R07603, EC 1.2.4.4). Catalysed by 2-oxoisovalerate dehydrogenase E1 component subunit alpha: pdhA, ACTOB_004449; 2-oxoisovalerate dehydrogenase E1 component subunit beta: ACTOB_000080, ACTOB_004450; 2-oxoisovalerate dehydrogenase E1 component: ACTOB_001494.
- Links 2-Methyl-1-hydroxybutyl-ThPP + Enzyme N6-(lipoyl)lysine and Thiamin diphosphate + [Dihydrolipoyllysine-residue (2-methylpropanoyl)transferase] S-(2-methylbutanoyl)dihydrolipoyllysine. 2-Methyl-1-hydroxybutyl-ThPP + Enzyme N6-(lipoyl)lysine <=> [Dihydrolipoyllysine-residue (2-methylpropanoyl)transferase] S-(2-methylbutanoyl)dihydrolipoyllysine + Thiamin diphosphate (R07604, EC 1.2.4.4). Catalysed by 2-oxoisovalerate dehydrogenase E1 component subunit alpha: pdhA, ACTOB_004449; 2-oxoisovalerate dehydrogenase E1 component subunit beta: ACTOB_000080, ACTOB_004450; 2-oxoisovalerate dehydrogenase E1 component: ACTOB_001494.
- [Dihydrolipoyllysine-residue succinyltransferase] S-succinyldihydrolipoyllysine => Succinyl-CoA + Enzyme N6-(dihydrolipoyl)lysine. Succinyl-CoA + Enzyme N6-(dihydrolipoyl)lysine <=> CoA + [Dihydrolipoyllysine-residue succinyltransferase] S-succinyldihydrolipoyllysine (R02570, EC 2.3.1.61). Catalysed by multifunctional 2-oxoglutarate metabolism enzyme: ACTOB_007814.

## Modules complete in this genome
- Glycine cleavage system (M00621)
- Pyruvate oxidation, pyruvate => acetyl-CoA (M00307)
- Lipoic acid biosynthesis, plants and bacteria, octanoyl-ACP => dihydrolipoyl-E2/H (M00881)
